One subsystem of AGORA2 Streptococcus uberis 0140J, a genome-scale metabolic model of Streptococcus uberis 0140J, version 2.01: 11 reactions and 12 genes.

1. 3-deoxy-D-arabino-heptulosonate 7-phosphate synthetase, EC 4.1.2.15
   D-Erythrose 4-phosphate + H2O + Phosphoenolpyruvate → 2-Dehydro-3-deoxy-D-arabino-heptonate 7-phosphate + phosphate  (cytosol)

2. 3-dehydroquinate synthase, EC 4.2.3.4
   2-Dehydro-3-deoxy-D-arabino-heptonate 7-phosphate → 3-Dehydroquinate + phosphate  (cytosol)

3. 3-dehydroquinate dehydratase, irreversible, EC 4.2.1.10
   3-Dehydroquinate → 3-Dehydroshikimate + H2O  (cytosol)
   Genes: g.405.peg.25 or g.405.peg.1605

4. shikimate dehydrogenase, EC 1.1.1.25
   3-Dehydroshikimate + H+ + NADPH ⇌ NADP+ + Shikimate  (cytosol)
   Genes: g.405.peg.162

5. shikimate kinase, EC 2.7.1.71
   ATP + Shikimate → ADP + H+ + Shikimate 5-phosphate  (cytosol)
   Genes: 218495.5.1160_1.peg

6. 3-phosphoshikimate 1-carboxyvinyltransferase, EC 2.5.1.19
   Phosphoenolpyruvate + Shikimate 5-phosphate ⇌ 5-O-(1-Carboxyvinyl)-3-phosphoshikimate + phosphate  (cytosol)
   Genes: 218495.5.1161.peg

7. chorismate synthase, EC 4.2.3.5
   5-O-(1-Carboxyvinyl)-3-phosphoshikimate → chorismate + phosphate  (cytosol)
   Genes: 218495.5.685_9.peg

8. chorismate mutase, EC 5.4.99.5
   chorismate → Prephenate  (cytosol)
   Genes: 218495.5.611_10.peg

9. L-arogenate:2-oxoglutarate aminotransferase, EC 2.6.1.57
   L-Arogenate + Oxaloacetate ⇌ L-aspartate + Prephenate  (cytosol)
   Genes: 218495.5.20_18.peg or 218495.5.597_21.peg or 218495.5.608_20.peg or 218495.5.655_21.peg

10. Phenylalanine Transaminase, EC 2.6.1.1, 2.6.1.42, 2.6.1.5, 2.6.1.57, 2.6.1.58, 2.6.1.9
   2-Oxoglutarate + L-phenylalanine ⇌ L-glutamate + keto-phenylpyruvate  (cytosol)
   Genes: 218495.5.20_18.peg or 218495.5.597_21.peg or 218495.5.608_20.peg or 218495.5.655_21.peg

11. L-Phenylalanine Carboxy-Lyase, EC 4.1.1.28, 4.1.1.53
   H+ + L-phenylalanine → CO2 + 2-phenylethanamine  (cytosol)
   Genes: g.405.peg.1104

Genes: 218495.5.611_10.peg, 218495.5.685_9.peg, g.405.peg.25, g.405.peg.1605, 218495.5.20_18.peg, 218495.5.597_21.peg, 218495.5.608_20.peg, 218495.5.655_21.peg, g.405.peg.1104, 218495.5.1161.peg, g.405.peg.162, 218495.5.1160_1.peg

Subsystem: Phenylalanine metabolism